L-phenylalanine degradation in Ophiocordyceps sinensis

Class: Amino-acid degradation. Proteins placed by automatic annotation (unreviewed entries).

Sub-pathway: acetoacetate and fumarate from L-phenylalanine
Step 6 of 6: fumarylacetoacetase (EC 3.7.1.2). Genes: G6O67_004634 (A0A8H4PPW8)
  4-fumarylacetoacetate + H2O = acetoacetate + fumarate + H(+) [RHEA:10244]

Not placed at a step:
Other members. Genes: G6O67_005906 (A0A8H4LXY2), G6O67_008027 (A0A8H4PKP2), G6O67_001889 (A0A8H4V6P7)
